AGORA2 Dorea longicatena ERR1022383: Glycerophospholipid metabolism (part 1 of 3)
Organism: Dorea longicatena ERR1022383
183 reactions and 86 genes.

1. anteisoheptadecanoyl-UDP-glucosyltransferase (monoglucosyl)
   1,2-Dianteisoheptadecanoyl-sn-glycerol + UDPglucose <-> H+ + Monoglucosyl-1,2 dianteisoheptadecanoylglycerol + UDP  (cytosol)
   Genes: ERR1022383.contigs.RAST.CDS.8732

2. anteisoheptadecanoyl-UDP-glucosyltransferase (diglucosyl)
   Monoglucosyl-1,2 dianteisoheptadecanoylglycerol + UDPglucose <-> Diglucosyl-1,2 dianteisoheptadecanoylglycerol + H+ + UDP  (cytosol)
   Genes: ERR1022383.contigs.RAST.CDS.8732

3. 14-methyl-hexa-decanoyl-ACP[acyl-carrier-protein] transferase, EC 2.3.1.180
   14-methyl-hexa-decanoyl-ACP + CoA <-> acyl carrier protein + fa12coa,Anteiso-C17:0 CoA Anteisoheptadecanoyl-CoA  (cytosol)
   Genes: ERR1022383.contigs.RAST.CDS.7775 or ERR1022383.contigs.RAST.CDS.1436 or ERR1022383.contigs.RAST.CDS.3819 or ERR1022383.contigs.RAST.CDS.4838 or ERR1022383.contigs.RAST.CDS.12012 or ERR1022383.contigs.RAST.CDS.1805 or ERR1022383.contigs.RAST.CDS.5561

4. 2-methylbutanoyl-CoA[acyl-carrier-protein] transferase, EC 2.3.1.180
   2-methylbutanoyl-CoA(4-) + acyl carrier protein <-> 2-methylbutanoyl-ACP,2-methylbutyryl-ACP + CoA  (cytosol)
   Genes: ERR1022383.contigs.RAST.CDS.1805 or ERR1022383.contigs.RAST.CDS.5561 or ERR1022383.contigs.RAST.CDS.3819 or ERR1022383.contigs.RAST.CDS.4838 or ERR1022383.contigs.RAST.CDS.12012 or ERR1022383.contigs.RAST.CDS.7775 or ERR1022383.contigs.RAST.CDS.1436

5. 12-methyl-tetra-decanoyl-ACP[acyl-carrier-protein] transferase, EC 2.3.1.180
   12-methyl-tetra-decanoyl-ACP + CoA <-> acyl carrier protein + fa4coa,Anteiso-C15:0 CoA Anteisopentadecanoyl-CoA  (cytosol)
   Genes: ERR1022383.contigs.RAST.CDS.7775 or ERR1022383.contigs.RAST.CDS.1436 or ERR1022383.contigs.RAST.CDS.3819 or ERR1022383.contigs.RAST.CDS.12012 or ERR1022383.contigs.RAST.CDS.4838 or ERR1022383.contigs.RAST.CDS.1805 or ERR1022383.contigs.RAST.CDS.5561

6. 2-methylpropionyl-CoA[acyl-carrier-protein] transferase, EC 2.3.1.180
   acyl carrier protein + isobutyryl-CoA(4-) <-> 2-methylpropionyl-ACP,isobutyryl-ACP + CoA  (cytosol)
   Genes: ERR1022383.contigs.RAST.CDS.5561 or ERR1022383.contigs.RAST.CDS.1805 or ERR1022383.contigs.RAST.CDS.4838 or ERR1022383.contigs.RAST.CDS.12012 or ERR1022383.contigs.RAST.CDS.3819 or ERR1022383.contigs.RAST.CDS.1436 or ERR1022383.contigs.RAST.CDS.7775

7. 14-methyl-pentadecanoyl-ACP[acyl-carrier-protein] transferase, EC 2.3.1.180
   14-methyl-pentadecanoyl-ACP + CoA <-> acyl carrier protein + fa6coa,Iso-C16:0 CoA Isohexadecanoyl-CoA  (cytosol)
   Genes: ERR1022383.contigs.RAST.CDS.1805 or ERR1022383.contigs.RAST.CDS.5561 or ERR1022383.contigs.RAST.CDS.3819 or ERR1022383.contigs.RAST.CDS.12012 or ERR1022383.contigs.RAST.CDS.4838 or ERR1022383.contigs.RAST.CDS.7775 or ERR1022383.contigs.RAST.CDS.1436

8. 15-methyl-hexa-decanoyl-ACP[acyl-carrier-protein] transferase, EC 2.3.1.180
   15-methyl-hexa-decanoyl-ACP + CoA <-> acyl carrier protein + fa11coa, Iso-C17:0 CoA Isoheptadecanoyl-CoA  (cytosol)
   Genes: ERR1022383.contigs.RAST.CDS.3819 or ERR1022383.contigs.RAST.CDS.4838 or ERR1022383.contigs.RAST.CDS.12012 or ERR1022383.contigs.RAST.CDS.7775 or ERR1022383.contigs.RAST.CDS.1436 or ERR1022383.contigs.RAST.CDS.1805 or ERR1022383.contigs.RAST.CDS.5561

9. 13-methyl-tetra-decanoyl-ACP[acyl-carrier-protein] transferase, EC 2.3.1.180
   13-methyl-tetra-decanoyl-ACP + CoA <-> acyl carrier protein + fa3coa,Iso-C15:0 CoA Isopentadecanoyl-CoA  (cytosol)
   Genes: ERR1022383.contigs.RAST.CDS.7775 or ERR1022383.contigs.RAST.CDS.1436 or ERR1022383.contigs.RAST.CDS.3819 or ERR1022383.contigs.RAST.CDS.4838 or ERR1022383.contigs.RAST.CDS.12012 or ERR1022383.contigs.RAST.CDS.1805 or ERR1022383.contigs.RAST.CDS.5561

10. 12-methyl-tridecanoyl-ACP[acyl-carrier-protein] transferase, EC 2.3.1.180
   12-methyl-tridecanoyl-ACP + CoA <-> acyl carrier protein + fa1coa,Iso-C14:0 CoA Isotetradecanoyl-CoA  (cytosol)
   Genes: ERR1022383.contigs.RAST.CDS.1805 or ERR1022383.contigs.RAST.CDS.5561 or ERR1022383.contigs.RAST.CDS.3819 or ERR1022383.contigs.RAST.CDS.12012 or ERR1022383.contigs.RAST.CDS.4838 or ERR1022383.contigs.RAST.CDS.7775 or ERR1022383.contigs.RAST.CDS.1436

11. 3-methylbutanoyl-CoA[acyl-carrier-protein] transferase, EC 2.3.1.180
   acyl carrier protein + Isovaleryl-CoA <-> 3-methylbutanoyl-ACP,isovaleryl-ACP + CoA  (cytosol)
   Genes: ERR1022383.contigs.RAST.CDS.1805 or ERR1022383.contigs.RAST.CDS.5561 or ERR1022383.contigs.RAST.CDS.7775 or ERR1022383.contigs.RAST.CDS.1436 or ERR1022383.contigs.RAST.CDS.3819 or ERR1022383.contigs.RAST.CDS.4838 or ERR1022383.contigs.RAST.CDS.12012

12. hexadecanoyl-ACP[acyl-carrier-protein] transferase, EC 2.3.1.180
   CoA + Palmitoyl-ACP (n-C16:0ACP) <-> acyl carrier protein + Palmitoyl-CoA (n-C16:0CoA)  (cytosol)
   Genes: ERR1022383.contigs.RAST.CDS.5561 or ERR1022383.contigs.RAST.CDS.1805 or ERR1022383.contigs.RAST.CDS.1436 or ERR1022383.contigs.RAST.CDS.7775 or ERR1022383.contigs.RAST.CDS.4838 or ERR1022383.contigs.RAST.CDS.12012 or ERR1022383.contigs.RAST.CDS.3819

13. stearyl-ACP[acyl-carrier-protein] transferase, EC 2.3.1.180
   CoA + Octadecanoyl-ACP (n-C18:0ACP) <-> acyl carrier protein + Stearoyl-CoA (n-C18:0CoA)  (cytosol)
   Genes: ERR1022383.contigs.RAST.CDS.12012 or ERR1022383.contigs.RAST.CDS.4838 or ERR1022383.contigs.RAST.CDS.3819 or ERR1022383.contigs.RAST.CDS.1436 or ERR1022383.contigs.RAST.CDS.7775 or ERR1022383.contigs.RAST.CDS.5561 or ERR1022383.contigs.RAST.CDS.1805

14. tetradecanoyl-ACP[acyl-carrier-protein] transferase, EC 2.3.1.180
   CoA + Myristoyl-ACP (n-C14:0ACP) <-> acyl carrier protein + Tetradecanoyl-CoA (n-C14:0CoA)  (cytosol)
   Genes: ERR1022383.contigs.RAST.CDS.5561 or ERR1022383.contigs.RAST.CDS.1805 or ERR1022383.contigs.RAST.CDS.1436 or ERR1022383.contigs.RAST.CDS.7775 or ERR1022383.contigs.RAST.CDS.12012 or ERR1022383.contigs.RAST.CDS.4838 or ERR1022383.contigs.RAST.CDS.3819

15. myristoyl-1-acylglycerol-3-phosphate O-acyltransferase, EC 2.3.1.51
   1-tetradecanoyl-sn-glycerol 3-phosphate + Tetradecanoyl-CoA (n-C14:0CoA) -> CoA + 1,2-ditetradecanoyl-sn-glycerol 3-phosphate  (cytosol)
   Genes: ERR1022383.contigs.RAST.CDS.14996 or ERR1022383.contigs.RAST.CDS.9242 or ERR1022383.contigs.RAST.CDS.7744 or ERR1022383.contigs.RAST.CDS.8138 or ERR1022383.contigs.RAST.CDS.6327 or ERR1022383.contigs.RAST.CDS.2735 or ERR1022383.contigs.RAST.CDS.7375 or ERR1022383.contigs.RAST.CDS.3853

16. CDP-diacylglycerol synthetase (n-C14:0), EC 2.7.7.41
   CTP + H+ + 1,2-ditetradecanoyl-sn-glycerol 3-phosphate -> CDP-1,2-ditetradecanoylglycerol + Diphosphate  (cytosol)
   Genes: ERR1022383.contigs.RAST.CDS.5279 or ERR1022383.contigs.RAST.CDS.6864 or ERR1022383.contigs.RAST.CDS.16546 or ERR1022383.contigs.RAST.CDS.11555 or ERR1022383.contigs.RAST.CDS.1120

17. Phosphatidylglycerol synthase (n-C14:0), EC 2.7.8.5
   CDP-1,2-ditetradecanoylglycerol + Glycerol 3-phosphate -> CMP + H+ + Phosphatidylglycerophosphate (ditetradecanoyl, n-C14:0)  (cytosol)
   Genes: ERR1022383.contigs.RAST.CDS.10301 or ERR1022383.contigs.RAST.CDS.5360 or ERR1022383.contigs.RAST.CDS.10294 or ERR1022383.contigs.RAST.CDS.6181 or ERR1022383.contigs.RAST.CDS.5534 or ERR1022383.contigs.RAST.CDS.11747 or ERR1022383.contigs.RAST.CDS.14753

18. phosphatidylglycerol phosphate phosphatase (n-C14:0), EC 3.1.3.27
   H2O + Phosphatidylglycerophosphate (ditetradecanoyl, n-C14:0) -> Phosphatidylglycerol (ditetradecanoyl, n-C14:0) + phosphate  (cytosol)
   Genes: (ERR1022383.contigs.RAST.CDS.215 or ERR1022383.contigs.RAST.CDS.14751) or (ERR1022383.contigs.RAST.CDS.1646 or ERR1022383.contigs.RAST.CDS.6288 or ERR1022383.contigs.RAST.CDS.2642)

19. myristoyl-cardiolipin synthase, EC 2.7.8.-
   2 Phosphatidylglycerol (ditetradecanoyl, n-C14:0) <-> cardiolipin (tetratetradecanoyl, n-C14:0) + Glycerol  (cytosol)
   Genes: ERR1022383.contigs.RAST.CDS.16567 or ERR1022383.contigs.RAST.CDS.13428 or ERR1022383.contigs.RAST.CDS.10946 or ERR1022383.contigs.RAST.CDS.13885 or ERR1022383.contigs.RAST.CDS.9938 or ERR1022383.contigs.RAST.CDS.1784 or ERR1022383.contigs.RAST.CDS.7910 or ERR1022383.contigs.RAST.CDS.11721 or ERR1022383.contigs.RAST.CDS.113 or ERR1022383.contigs.RAST.CDS.9642 or ERR1022383.contigs.RAST.CDS.4572 or ERR1022383.contigs.RAST.CDS.5921

20. palmitoyl-cardiolipin synthase, EC 2.7.8.-
   2 Phosphatidylglycerol (dihexadecanoyl, n-C16:0) <-> cardiolipin (tetrahexadecanoyl, n-C16:0) + Glycerol  (cytosol)
   Genes: ERR1022383.contigs.RAST.CDS.1784 or ERR1022383.contigs.RAST.CDS.13885 or ERR1022383.contigs.RAST.CDS.9938 or ERR1022383.contigs.RAST.CDS.16567 or ERR1022383.contigs.RAST.CDS.13428 or ERR1022383.contigs.RAST.CDS.10946 or ERR1022383.contigs.RAST.CDS.113 or ERR1022383.contigs.RAST.CDS.11721 or ERR1022383.contigs.RAST.CDS.7910 or ERR1022383.contigs.RAST.CDS.5921 or ERR1022383.contigs.RAST.CDS.4572 or ERR1022383.contigs.RAST.CDS.9642

21. stearoyl-cardiolipin synthase, EC 2.7.8.-
   2 Phosphatidylglycerol (dioctadecanoyl, n-C18:0) <-> cardiolipin (tetraoctadecanoyl, n-C18:0) + Glycerol  (cytosol)
   Genes: ERR1022383.contigs.RAST.CDS.4572 or ERR1022383.contigs.RAST.CDS.9642 or ERR1022383.contigs.RAST.CDS.5921 or ERR1022383.contigs.RAST.CDS.11721 or ERR1022383.contigs.RAST.CDS.7910 or ERR1022383.contigs.RAST.CDS.113 or ERR1022383.contigs.RAST.CDS.16567 or ERR1022383.contigs.RAST.CDS.13428 or ERR1022383.contigs.RAST.CDS.10946 or ERR1022383.contigs.RAST.CDS.9938 or ERR1022383.contigs.RAST.CDS.13885 or ERR1022383.contigs.RAST.CDS.1784

22. anteisopentadecanoyl-cardiolipin synthase, EC 2.7.8.-
   2 Phosphatidylglycerol (12-methyl-tetradecanoyl, anteiso-C15) <-> cardiolipin (12-methyl-tetradecanoyl, anteiso-C15) + Glycerol  (cytosol)
   Genes: ERR1022383.contigs.RAST.CDS.11721 or ERR1022383.contigs.RAST.CDS.7910 or ERR1022383.contigs.RAST.CDS.113 or ERR1022383.contigs.RAST.CDS.16567 or ERR1022383.contigs.RAST.CDS.10946 or ERR1022383.contigs.RAST.CDS.13428 or ERR1022383.contigs.RAST.CDS.13885 or ERR1022383.contigs.RAST.CDS.1784 or ERR1022383.contigs.RAST.CDS.9938 or ERR1022383.contigs.RAST.CDS.4572 or ERR1022383.contigs.RAST.CDS.9642 or ERR1022383.contigs.RAST.CDS.5921

23. anteisoheptadecanoyl-cardiolipin synthase, EC 2.7.8.-
   2 Phosphatidylglycerol (14-methyl-hexadecanoyl, anteiso-C17) <-> cardiolipin (14-methyl-hexadecanoyl, anteiso-C17) + Glycerol  (cytosol)
   Genes: ERR1022383.contigs.RAST.CDS.5921 or ERR1022383.contigs.RAST.CDS.4572 or ERR1022383.contigs.RAST.CDS.9642 or ERR1022383.contigs.RAST.CDS.13885 or ERR1022383.contigs.RAST.CDS.9938 or ERR1022383.contigs.RAST.CDS.1784 or ERR1022383.contigs.RAST.CDS.16567 or ERR1022383.contigs.RAST.CDS.10946 or ERR1022383.contigs.RAST.CDS.13428 or ERR1022383.contigs.RAST.CDS.113 or ERR1022383.contigs.RAST.CDS.11721 or ERR1022383.contigs.RAST.CDS.7910

24. isotetradecanoyl-cardiolipin synthase, EC 2.7.8.-
   2 Phosphatidylglycerol (12-methyltridecanoyl, iso-C14) <-> cardiolipin (12-methyl-tridecanoyl, iso-C14) + Glycerol  (cytosol)
   Genes: ERR1022383.contigs.RAST.CDS.9642 or ERR1022383.contigs.RAST.CDS.4572 or ERR1022383.contigs.RAST.CDS.5921 or ERR1022383.contigs.RAST.CDS.11721 or ERR1022383.contigs.RAST.CDS.7910 or ERR1022383.contigs.RAST.CDS.113 or ERR1022383.contigs.RAST.CDS.10946 or ERR1022383.contigs.RAST.CDS.16567 or ERR1022383.contigs.RAST.CDS.13428 or ERR1022383.contigs.RAST.CDS.13885 or ERR1022383.contigs.RAST.CDS.9938 or ERR1022383.contigs.RAST.CDS.1784

25. isopentadecanoyl-cardiolipin synthase, EC 2.7.8.-
   2 Phosphatidylglycerol (13-methyltetradecanoyl, iso-C15) <-> cardiolipin (13-methyl-tetradecanoyl, iso-C15) + Glycerol  (cytosol)
   Genes: ERR1022383.contigs.RAST.CDS.13428 or ERR1022383.contigs.RAST.CDS.16567 or ERR1022383.contigs.RAST.CDS.10946 or ERR1022383.contigs.RAST.CDS.1784 or ERR1022383.contigs.RAST.CDS.13885 or ERR1022383.contigs.RAST.CDS.9938 or ERR1022383.contigs.RAST.CDS.11721 or ERR1022383.contigs.RAST.CDS.7910 or ERR1022383.contigs.RAST.CDS.113 or ERR1022383.contigs.RAST.CDS.9642 or ERR1022383.contigs.RAST.CDS.4572 or ERR1022383.contigs.RAST.CDS.5921

26. isohexadecanoyl-cardiolipin synthase, EC 2.7.8.-
   2 Phosphatidylglycerol (14-methylpentadecanoyl, iso-C16) <-> cardiolipin (14-methyl-pentadecanoyl, iso-C16) + Glycerol  (cytosol)
   Genes: ERR1022383.contigs.RAST.CDS.9642 or ERR1022383.contigs.RAST.CDS.4572 or ERR1022383.contigs.RAST.CDS.5921 or ERR1022383.contigs.RAST.CDS.7910 or ERR1022383.contigs.RAST.CDS.11721 or ERR1022383.contigs.RAST.CDS.113 or ERR1022383.contigs.RAST.CDS.16567 or ERR1022383.contigs.RAST.CDS.13428 or ERR1022383.contigs.RAST.CDS.10946 or ERR1022383.contigs.RAST.CDS.9938 or ERR1022383.contigs.RAST.CDS.13885 or ERR1022383.contigs.RAST.CDS.1784

27. isoheptadecanoyl-cardiolipin synthase, EC 2.7.8.-
   2 Phosphatidylglycerol (15-methyl-hexadecanoyl, iso-C17) <-> cardiolipin (15-methyl-hexadecanoyl, iso-C17) + Glycerol  (cytosol)
   Genes: ERR1022383.contigs.RAST.CDS.7910 or ERR1022383.contigs.RAST.CDS.11721 or ERR1022383.contigs.RAST.CDS.113 or ERR1022383.contigs.RAST.CDS.10946 or ERR1022383.contigs.RAST.CDS.16567 or ERR1022383.contigs.RAST.CDS.13428 or ERR1022383.contigs.RAST.CDS.13885 or ERR1022383.contigs.RAST.CDS.1784 or ERR1022383.contigs.RAST.CDS.9938 or ERR1022383.contigs.RAST.CDS.4572 or ERR1022383.contigs.RAST.CDS.9642 or ERR1022383.contigs.RAST.CDS.5921

28. Glycerol dehydrogenase, EC 1.1.1.6
   Glycerol + NAD+ -> glycerone + H+ + NADH  (cytosol)
   Genes: ERR1022383.contigs.RAST.CDS.13778

29. Glycerol Kinase, EC 2.7.1.30
   ATP + Glycerol -> ADP + Glycerol 3-phosphate + H+  (cytosol)
   Genes: ERR1022383.contigs.RAST.CDS.16148 or ERR1022383.contigs.RAST.CDS.5693 or ERR1022383.contigs.RAST.CDS.6022 or ERR1022383.contigs.RAST.CDS.13802 or ERR1022383.contigs.RAST.CDS.6642

30. glycerol-3-phosphate acyltransferase (C12:0), EC 2.3.1.15
   Dodecanoyl-ACP (n-C12:0ACP) + Glycerol 3-phosphate -> 1-acyl-sn-glycerol 3-phosphate(2-) + acyl carrier protein  (cytosol)
   Genes: (ERR1022383.contigs.RAST.CDS.6163 or ERR1022383.contigs.RAST.CDS.11657 or ERR1022383.contigs.RAST.CDS.5335 or ERR1022383.contigs.RAST.CDS.5517) and (ERR1022383.contigs.RAST.CDS.14037 or ERR1022383.contigs.RAST.CDS.5508 or ERR1022383.contigs.RAST.CDS.9032 or ERR1022383.contigs.RAST.CDS.11767)

31. 1-tetradecanoyl-sn-glycerol 3-phosphate O-acyltransferase (n-C12:0), EC 2.3.1.51
   1-acyl-sn-glycerol 3-phosphate(2-) + Dodecanoyl-ACP (n-C12:0ACP) -> acyl carrier protein + 1,2-didodecanoyl-sn-glycerol 3-phosphate  (cytosol)
   Genes: ERR1022383.contigs.RAST.CDS.7375 or ERR1022383.contigs.RAST.CDS.3853 or ERR1022383.contigs.RAST.CDS.6327 or ERR1022383.contigs.RAST.CDS.2735 or ERR1022383.contigs.RAST.CDS.7744 or ERR1022383.contigs.RAST.CDS.8138 or ERR1022383.contigs.RAST.CDS.14996 or ERR1022383.contigs.RAST.CDS.9242

32. CDP-diacylglycerol synthetase (n-C12:0), EC 2.7.7.41
   CTP + H+ + 1,2-didodecanoyl-sn-glycerol 3-phosphate -> CDP-1,2-didodecanoylglycerol + Diphosphate  (cytosol)
   Genes: ERR1022383.contigs.RAST.CDS.11555 or ERR1022383.contigs.RAST.CDS.16546 or ERR1022383.contigs.RAST.CDS.1120 or ERR1022383.contigs.RAST.CDS.5279 or ERR1022383.contigs.RAST.CDS.6864

33. Phosphatidylglycerol synthase (n-C12:0), EC 2.7.8.5
   CDP-1,2-didodecanoylglycerol + Glycerol 3-phosphate -> CMP + H+ + Phosphatidylglycerophosphate (didodecanoyl, n-C12:0)  (cytosol)
   Genes: ERR1022383.contigs.RAST.CDS.6181 or ERR1022383.contigs.RAST.CDS.10294 or ERR1022383.contigs.RAST.CDS.11747 or ERR1022383.contigs.RAST.CDS.14753 or ERR1022383.contigs.RAST.CDS.5534 or ERR1022383.contigs.RAST.CDS.10301 or ERR1022383.contigs.RAST.CDS.5360

34. phosphatidylglycerol phosphate phosphatase (n-C14:0), EC 3.1.3.27
   H2O + Phosphatidylglycerophosphate (didodecanoyl, n-C12:0) -> Phosphatidylglycerol (didodecanoyl, n-C12:0) + phosphate  (cytosol)
   Genes: (ERR1022383.contigs.RAST.CDS.215 or ERR1022383.contigs.RAST.CDS.14751) or (ERR1022383.contigs.RAST.CDS.6288 or ERR1022383.contigs.RAST.CDS.2642 or ERR1022383.contigs.RAST.CDS.1646)

35. Phosphatidylserine syntase (n-C12:0), EC 2.7.8.8
   CDP-1,2-didodecanoylglycerol + L-serine -> CMP + H+ + phosphatidylserine (didodecanoyl, n-C12:0)  (cytosol)
   Genes: ERR1022383.contigs.RAST.CDS.6307 or ERR1022383.contigs.RAST.CDS.16592

36. Phosphatidylserine decarboxylase (n-C12:0), EC 4.1.1.65
   H+ + phosphatidylserine (didodecanoyl, n-C12:0) -> CO2 + phosphatidylethanolamine (didodecanoyl, n-C12:0)  (cytosol)
   Genes: ERR1022383.contigs.RAST.CDS.16591 or ERR1022383.contigs.RAST.CDS.6308

37. Lysophospholipase L1 (2-acylglycerophosphotidate, n-C12:0), EC 3.1.1.5
   1-acyl-sn-glycerol 3-phosphate(2-) + H2O -> laurate + Glycerol 3-phosphate + H+  (cytosol)
   Genes: ERR1022383.contigs.RAST.CDS.12819 or ERR1022383.contigs.RAST.CDS.4291 or ERR1022383.contigs.RAST.CDS.2403 or ERR1022383.contigs.RAST.CDS.3270 or ERR1022383.contigs.RAST.CDS.6023 or ERR1022383.contigs.RAST.CDS.11990

38. glycerol-3-phosphate acyltransferase (C14:0), EC 2.3.1.15
   Glycerol 3-phosphate + Myristoyl-ACP (n-C14:0ACP) -> 1-tetradecanoyl-sn-glycerol 3-phosphate + acyl carrier protein  (cytosol)
   Genes: (ERR1022383.contigs.RAST.CDS.5517 or ERR1022383.contigs.RAST.CDS.11657 or ERR1022383.contigs.RAST.CDS.5335 or ERR1022383.contigs.RAST.CDS.6163) and (ERR1022383.contigs.RAST.CDS.11767 or ERR1022383.contigs.RAST.CDS.9032 or ERR1022383.contigs.RAST.CDS.5508 or ERR1022383.contigs.RAST.CDS.14037)

39. 1-tetradecanoyl-sn-glycerol 3-phosphate O-acyltransferase (n-C14:0), EC 2.3.1.51
   1-tetradecanoyl-sn-glycerol 3-phosphate + Myristoyl-ACP (n-C14:0ACP) -> acyl carrier protein + 1,2-ditetradecanoyl-sn-glycerol 3-phosphate  (cytosol)
   Genes: ERR1022383.contigs.RAST.CDS.14996 or ERR1022383.contigs.RAST.CDS.9242 or ERR1022383.contigs.RAST.CDS.8138 or ERR1022383.contigs.RAST.CDS.7744 or ERR1022383.contigs.RAST.CDS.6327 or ERR1022383.contigs.RAST.CDS.2735 or ERR1022383.contigs.RAST.CDS.7375 or ERR1022383.contigs.RAST.CDS.3853

40. Lysophospholipase L1 (2-acylglycerophosphotidate, n-C14:0), EC 3.1.1.5
   1-tetradecanoyl-sn-glycerol 3-phosphate + H2O -> Glycerol 3-phosphate + H+ + tetradecanoate (n-C14:0)  (cytosol)
   Genes: ERR1022383.contigs.RAST.CDS.12819 or ERR1022383.contigs.RAST.CDS.4291 or ERR1022383.contigs.RAST.CDS.2403 or ERR1022383.contigs.RAST.CDS.3270 or ERR1022383.contigs.RAST.CDS.6023 or ERR1022383.contigs.RAST.CDS.11990

41. glycerol-3-phosphate acyltransferase (C14:1), EC 2.3.1.15
   Glycerol 3-phosphate + cis-tetradec-7-enoyl-[acyl-carrier protein] (n-C14:1) -> 1-tetradec-7-enoyl-sn-glycerol 3-phosphate + acyl carrier protein  (cytosol)
   Genes: (ERR1022383.contigs.RAST.CDS.11657 or ERR1022383.contigs.RAST.CDS.5517 or ERR1022383.contigs.RAST.CDS.5335 or ERR1022383.contigs.RAST.CDS.6163) and (ERR1022383.contigs.RAST.CDS.9032 or ERR1022383.contigs.RAST.CDS.5508 or ERR1022383.contigs.RAST.CDS.11767 or ERR1022383.contigs.RAST.CDS.14037)

42. 1-tetradec-7-enoyl-sn-glycerol 3-phosphate O-acyltransferase (n-C14:1), EC 2.3.1.51
   1-tetradec-7-enoyl-sn-glycerol 3-phosphate + cis-tetradec-7-enoyl-[acyl-carrier protein] (n-C14:1) -> acyl carrier protein + 1,2-ditetradec-7-enoyl-sn-glycerol 3-phosphate  (cytosol)
   Genes: ERR1022383.contigs.RAST.CDS.3853 or ERR1022383.contigs.RAST.CDS.7375 or ERR1022383.contigs.RAST.CDS.2735 or ERR1022383.contigs.RAST.CDS.6327 or ERR1022383.contigs.RAST.CDS.8138 or ERR1022383.contigs.RAST.CDS.7744 or ERR1022383.contigs.RAST.CDS.14996 or ERR1022383.contigs.RAST.CDS.9242

43. CDP-diacylglycerol synthetase (n-C14:1), EC 2.7.7.41
   CTP + H+ + 1,2-ditetradec-7-enoyl-sn-glycerol 3-phosphate -> CDP-1,2-ditetradec-7-enoylglycerol + Diphosphate  (cytosol)
   Genes: ERR1022383.contigs.RAST.CDS.1120 or ERR1022383.contigs.RAST.CDS.16546 or ERR1022383.contigs.RAST.CDS.11555 or ERR1022383.contigs.RAST.CDS.6864 or ERR1022383.contigs.RAST.CDS.5279

44. Phosphatidylglycerol synthase (n-C14:1), EC 2.7.8.5
   CDP-1,2-ditetradec-7-enoylglycerol + Glycerol 3-phosphate -> CMP + H+ + Phosphatidylglycerophosphate (ditetradec-7-enoyl, n-C14:1)  (cytosol)
   Genes: ERR1022383.contigs.RAST.CDS.10301 or ERR1022383.contigs.RAST.CDS.5360 or ERR1022383.contigs.RAST.CDS.5534 or ERR1022383.contigs.RAST.CDS.11747 or ERR1022383.contigs.RAST.CDS.14753 or ERR1022383.contigs.RAST.CDS.10294 or ERR1022383.contigs.RAST.CDS.6181

45. phosphatidylglycerol phosphate phosphatase (n-C14:1), EC 3.1.3.27
   H2O + Phosphatidylglycerophosphate (ditetradec-7-enoyl, n-C14:1) -> Phosphatidylglycerol (ditetradec-7-enoyl, n-C14:1) + phosphate  (cytosol)
   Genes: (ERR1022383.contigs.RAST.CDS.14751 or ERR1022383.contigs.RAST.CDS.215) or (ERR1022383.contigs.RAST.CDS.6288 or ERR1022383.contigs.RAST.CDS.2642 or ERR1022383.contigs.RAST.CDS.1646)

46. Phosphatidylserine syntase (n-C14:1), EC 2.7.8.8
   CDP-1,2-ditetradec-7-enoylglycerol + L-serine -> CMP + H+ + phosphatidylserine (ditetradec-7-enoyl, n-C14:1)  (cytosol)
   Genes: ERR1022383.contigs.RAST.CDS.6307 or ERR1022383.contigs.RAST.CDS.16592

47. Phosphatidylserine decarboxylase (n-C14:1), EC 4.1.1.65
   H+ + phosphatidylserine (ditetradec-7-enoyl, n-C14:1) -> CO2 + phosphatidylethanolamine (ditetradec-7-enoyl, n-C14:1)  (cytosol)
   Genes: ERR1022383.contigs.RAST.CDS.6308 or ERR1022383.contigs.RAST.CDS.16591

48. Lysophospholipase L1 (2-acylglycerophosphotidate, n-C14:1), EC 3.1.1.5
   1-tetradec-7-enoyl-sn-glycerol 3-phosphate + H2O -> Glycerol 3-phosphate + H+ + tetradecenoate (n-C14:1)  (cytosol)
   Genes: ERR1022383.contigs.RAST.CDS.12819 or ERR1022383.contigs.RAST.CDS.4291 or ERR1022383.contigs.RAST.CDS.2403 or ERR1022383.contigs.RAST.CDS.3270 or ERR1022383.contigs.RAST.CDS.6023 or ERR1022383.contigs.RAST.CDS.11990

49. glycerol-3-phosphate acyltransferase (C16:0), EC 2.3.1.15
   Glycerol 3-phosphate + Palmitoyl-ACP (n-C16:0ACP) -> 1-hexadecanoyl-sn-glycerol 3-phosphate + acyl carrier protein  (cytosol)
   Genes: (ERR1022383.contigs.RAST.CDS.11657 or ERR1022383.contigs.RAST.CDS.5517 or ERR1022383.contigs.RAST.CDS.5335 or ERR1022383.contigs.RAST.CDS.6163) and (ERR1022383.contigs.RAST.CDS.5508 or ERR1022383.contigs.RAST.CDS.9032 or ERR1022383.contigs.RAST.CDS.11767 or ERR1022383.contigs.RAST.CDS.14037)

50. palmitoyl-1-acylglycerol-3-phosphate O-acyltransferase, EC 2.3.1.51
   1-hexadecanoyl-sn-glycerol 3-phosphate + Palmitoyl-CoA (n-C16:0CoA) -> CoA + 1,2-dihexadecanoyl-sn-glycerol 3-phosphate  (cytosol)
   Genes: ERR1022383.contigs.RAST.CDS.7744 or ERR1022383.contigs.RAST.CDS.8138 or ERR1022383.contigs.RAST.CDS.9242 or ERR1022383.contigs.RAST.CDS.14996 or ERR1022383.contigs.RAST.CDS.3853 or ERR1022383.contigs.RAST.CDS.7375 or ERR1022383.contigs.RAST.CDS.6327 or ERR1022383.contigs.RAST.CDS.2735

51. CDP-diacylglycerol synthetase (n-C16:0), EC 2.7.7.41
   CTP + H+ + 1,2-dihexadecanoyl-sn-glycerol 3-phosphate -> CDP-1,2-dihexadecanoylglycerol + Diphosphate  (cytosol)
   Genes: ERR1022383.contigs.RAST.CDS.5279 or ERR1022383.contigs.RAST.CDS.6864 or ERR1022383.contigs.RAST.CDS.16546 or ERR1022383.contigs.RAST.CDS.11555 or ERR1022383.contigs.RAST.CDS.1120

52. Phosphatidylglycerol synthase (n-C16:0), EC 2.7.8.5
   CDP-1,2-dihexadecanoylglycerol + Glycerol 3-phosphate -> CMP + H+ + Phosphatidylglycerophosphate (dihexadecanoyl, n-C16:0)  (cytosol)
   Genes: ERR1022383.contigs.RAST.CDS.5360 or ERR1022383.contigs.RAST.CDS.10301 or ERR1022383.contigs.RAST.CDS.11747 or ERR1022383.contigs.RAST.CDS.14753 or ERR1022383.contigs.RAST.CDS.5534 or ERR1022383.contigs.RAST.CDS.6181 or ERR1022383.contigs.RAST.CDS.10294

53. phosphatidylglycerol phosphate phosphatase (n-C16:0), EC 3.1.3.27
   H2O + Phosphatidylglycerophosphate (dihexadecanoyl, n-C16:0) -> Phosphatidylglycerol (dihexadecanoyl, n-C16:0) + phosphate  (cytosol)
   Genes: (ERR1022383.contigs.RAST.CDS.215 or ERR1022383.contigs.RAST.CDS.14751) or (ERR1022383.contigs.RAST.CDS.2642 or ERR1022383.contigs.RAST.CDS.6288 or ERR1022383.contigs.RAST.CDS.1646)

54. Phosphatidylserine syntase (n-C16:0), EC 2.7.8.8
   CDP-1,2-dihexadecanoylglycerol + L-serine -> CMP + H+ + phosphatidylserine (dihexadecanoyl, n-C16:0)  (cytosol)
   Genes: ERR1022383.contigs.RAST.CDS.6307 or ERR1022383.contigs.RAST.CDS.16592

55. Phosphatidylserine decarboxylase (n-C16:0), EC 4.1.1.65
   H+ + phosphatidylserine (dihexadecanoyl, n-C16:0) -> CO2 + phosphatidylethanolamine (dihexadecanoyl, n-C16:0)  (cytosol)
   Genes: ERR1022383.contigs.RAST.CDS.6308 or ERR1022383.contigs.RAST.CDS.16591

56. 1-hexadecanoyl-sn-glycerol 3-phosphate O-acyltransferase (n-C16:0), EC 2.3.1.51
   1-hexadecanoyl-sn-glycerol 3-phosphate + Palmitoyl-ACP (n-C16:0ACP) -> acyl carrier protein + 1,2-dihexadecanoyl-sn-glycerol 3-phosphate  (cytosol)
   Genes: ERR1022383.contigs.RAST.CDS.8138 or ERR1022383.contigs.RAST.CDS.7744 or ERR1022383.contigs.RAST.CDS.14996 or ERR1022383.contigs.RAST.CDS.9242 or ERR1022383.contigs.RAST.CDS.3853 or ERR1022383.contigs.RAST.CDS.7375 or ERR1022383.contigs.RAST.CDS.2735 or ERR1022383.contigs.RAST.CDS.6327

57. Lysophospholipase L1 (2-acylglycerophosphotidate, n-C16:0), EC 3.1.1.5
   1-hexadecanoyl-sn-glycerol 3-phosphate + H2O -> Glycerol 3-phosphate + H+ + Hexadecanoate (n-C16:0)  (cytosol)
   Genes: ERR1022383.contigs.RAST.CDS.11990 or ERR1022383.contigs.RAST.CDS.6023 or ERR1022383.contigs.RAST.CDS.3270 or ERR1022383.contigs.RAST.CDS.2403 or ERR1022383.contigs.RAST.CDS.4291 or ERR1022383.contigs.RAST.CDS.12819

58. glycerol-3-phosphate acyltransferase (C16:1), EC 2.3.1.15
   Glycerol 3-phosphate + cis-hexadec-9-enoyl-[acyl-carrier protein] (n-C16:1) -> 1-hexadec-9-enoyl-sn-glycerol 3-phosphate + acyl carrier protein  (cytosol)
   Genes: (ERR1022383.contigs.RAST.CDS.11657 or ERR1022383.contigs.RAST.CDS.5335 or ERR1022383.contigs.RAST.CDS.5517 or ERR1022383.contigs.RAST.CDS.6163) and (ERR1022383.contigs.RAST.CDS.11767 or ERR1022383.contigs.RAST.CDS.5508 or ERR1022383.contigs.RAST.CDS.9032 or ERR1022383.contigs.RAST.CDS.14037)